A KEGG organism pathway
Organism: Pseudomyxococcus flavus (Prokaryotes > Bacteria > Myxococcota > Pseudomyxococcus)
The steps and any description are KEGG's general ones. This genome's genes are matched to them by orthology.
Only part of this genome's gene assignments is listed here.

## Interactions and regulation (reference wiring, genes placed by orthology)
  lpxA activates KDO2-lipid A.

## Genes
  lpxA (VZL07_00130): UDP-N-acetylglucosamine acyltransferase [K00677; EC 2.3.1.129]
  VZL07_34435: peptidylprolyl isomerase [K03767; EC 5.2.1.8]
  VZL07_35130: efflux RND transporter permease subunit [K18138]

The pathway described above: Cationic antimicrobial peptide (CAMP) resistance - Pseudomyxococcus flavus
KEGG pathway pfly01503
Class: Human Diseases > Drug resistance: antimicrobial
